MapMan bin: Cell wall organisation > lignin > monolignol glycosylation and deglycosylation
Species: Brachypodium distachyon
Database: MapMan bin assignment (PLAZA 5.0)
Identifier: 21.6.3
Parent bin: Cell wall organisation > lignin
Child terms with annotated genes: Cell wall organisation > lignin > monolignol glycosylation and deglycosylation > coniferin beta-glucosidase (2)

Cell wall organisation > lignin > monolignol glycosylation and deglycosylation > coniferin beta-glucosidase (2):
LOC100843130, LOC100838545
